G-protein beta:gamma signalling

Organism: Mus musculus
Source: Reactome R-MMU-397795

Inferred computationally, by protein orthology, from the curated human pathway; names of forms and residue numbers follow that pathway's proteins.

Part of: GPCR downstream signalling
Contains the pathways:
- G beta:gamma signalling through BTK
- G beta:gamma signalling through PI3Kgamma
- G beta:gamma signalling through CDC42
- G beta:gamma signalling through PLC beta

Evidence (PubMed): 18834311

Genes (sub-pathways included) (32): Akt1, Akt2, Akt3, Arhgef6, Btk, Cdc42, Gnb1, Gnb2, Gnb3, Gnb4, Gnb5, Gng10, Gng11, Gng12, Gng13, Gng2, Gng3, Gng4, Gng5, Gng7, Gng8, Gngt1, Gngt2, Pak1, Pdpk1, Pik3cg, Pik3r5, Pik3r6, Plcb1, Plcb2, Plcb3, Rhoa